Reactions with no subsystem in Paeniclostridium sordellii JGS444
Subsystem of AGORA2 Paeniclostridium sordellii JGS444, a genome-scale metabolic model of Paeniclostridium sordellii JGS444, version 2.01. It holds 1 reaction.

1. bio1
   0.0030965 10-Formyltetrahydrofolate + 0.0030965 2-Demethylmenaquinone 8 + 0.0030965 5-Methyltetrahydrofolate + 0.0030965 acyl carrier protein + 0.025011 Peptidoglycan polymer (n subunits) + 0.0030965 Adenosylcobalamin + 0.42793 L-alanine + 0.0030965 S-Adenosyl-L-methionine + 0.2467 L-arginine + 0.20083 L-asparagine + 0.20083 L-aspartate + 40.1102 ATP + 0.0030965 calcium(2+) + 0.0030965 Chloride + 0.010648 cardiolipin (tetraoctadecanoyl, n-C18:0) + 0.010648 cardiolipin (14-methyl-hexadecanoyl, anteiso-C17) + 0.010648 cardiolipin (15-methyl-hexadecanoyl, iso-C17) + 0.0030965 Coenzyme A + 0.0030965 Co2+ + 0.084104 CTP + 0.0030965 Cu2+ + 0.076147 L-cysteine + 0.023295 dATP + 0.0087535 dCTP + 0.0087535 dGTP + DNA replication + 0.023295 dTTP + 0.0030965 Flavin adenine dinucleotide oxidized + 0.0030965 Fe2+ + 0.0030965 Fe3+ + 0.21909 L-glutamine + 0.21909 L-glutamate + 0.50987 Glycine + 0.001806 glycerol teichoic acid (n=45), linked, unsubstituted + 0.001806 glycerol teichoic acid (n=45), linked, D-ala substituted + 0.001806 glycerol teichoic acid (n=45), linked, glucose substituted + 0.0030965 Reduced glutathione + 0.13541 GTP + 35.5403 Water + 0.079264 L-histidine + 0.2418 L-isoleucine + 0.0030965 potassium + 0.37539 L-leucine + 0.28544 L-lysine + 0.1278 L-methionine + 0.0030965 magnesium + 0.0030965 Mn2+ + 0.0030965 Menaquinone 8 + 0.0030965 Nicotinamide adenine dinucleotide + 0.0030965 Nicotinamide adenine dinucleotide phosphate + 0.010648 phosphatidylethanolamine (dioctadecanoyl, n-C18:0) + 0.010648 Phosphatidylethanolamine (14-methyl-hexadecanoyl, anteiso-C17) + 0.010648 Phosphatidylethanolamine (15-methyl-hexadecanoyl, iso-C17) + 0.010648 Phosphatidylglycerol (dioctadecanoyl, n-C18:0) + 0.010648 Phosphatidylglycerol (14-methyl-hexadecanoyl, anteiso-C17) + 0.010648 Phosphatidylglycerol (15-methyl-hexadecanoyl, iso-C17) + 0.15452 L-phenylalanine + 0.0030965 Protoheme + 0.18435 L-proline + Protein biosynthesis + 0.0030965 Putrescine + 0.0030965 Pyridoxal 5-phosphate + 0.0030965 Ubiquinone-8 + 0.0030965 Riboflavin + RNA transcription + 0.17946 L-serine + 0.0030965 Siroheme + 0.0030965 sulfate + 0.0030965 Spermidine + 0.001885 minor teichoic acid (acetylgalactosamine glucose phosphate, n=30) + 0.001806 teichuronic acid (GlcA + GalNac, 45 repeating unit) + 0.0030965 5,6,7,8-Tetrahydrofolate + 0.0030965 Thiamine diphosphate + 0.21107 L-threonine + 0.047202 L-tryptophan + 0.12068 L-tyrosine + 0.025011 Undecaprenyl diphosphate + 0.001806 UDP-D-glucuronate + 0.090832 UTP + 0.35223 L-valine + 0.0030965 Zinc → 0.025011 Peptidoglycan polymer (n-1 subunits) + 40 ADP + 0.0030965 apoprotein + Produced biomass + 0.0030965 Cobinamide + 0.0030965 5,6-Dimethylbenzimidazole + 40 proton + 39.9969 hydrogenphosphate + 0.48462 Diphosphate  (cytoplasm)